Amino acid catabolism

Organism: Camelina sativa
Source: Plant Reactome R-CST-5655124; GO: amino acid catabolic process (GO:0009063)

Inferred computationally, by protein orthology, from the curated rice pathway; names of forms and residue numbers follow that pathway's proteins.

Parent pathway: Amino acid metabolism
Child pathways:
- Asparagine degradation I
- Glutamate degradation
- Lysine degradation II
- Phenylalanine degradation III
- Threonine degradation
- tyrosine degradation I
- Proline degradation
- Valine degradation
- Cysteine degradation

Genes (sub-pathways included) (177): ALDH5F1, Csa01g018800, Csa01g022760, Csa01g036020, Csa01g036030, Csa02g001670, Csa02g074780, Csa02g074810, Csa03g009990, Csa03g013480, Csa03g013490, Csa03g025210, Csa03g036020, Csa03g056450, Csa04g007950, Csa05g038100, Csa05g085310, Csa06g019080, Csa07g058310, Csa07g058520, Csa08g063000, Csa09g035820, Csa09g083810, Csa10g009200, Csa10g010700, Csa10g019550, Csa10g019560, Csa10g019630, Csa10g040230, Csa10g044880, Csa11g010090, Csa11g015440, Csa11g015450, Csa11g022300, Csa11g022370, Csa11g032900, Csa11g083030, Csa11g088050, Csa11g088060, Csa11g097350, Csa11g102970, Csa11g103000, Csa12g011790, Csa12g022140, Csa12g031880, Csa12g038610, Csa13g001550, Csa13g010980, Csa13g052290, Csa14g011570, Csa14g026650, Csa14g041660, Csa14g058780, Csa14g067350, Csa15g020990, Csa16g002520, Csa16g030140, Csa17g009980, Csa17g010010, Csa17g010140, Csa17g020840, Csa18g025230, Csa18g026250, Csa18g026390, Csa18g039550, Csa19g006650, Csa20g001760, LOC104699663, LOC104701688, LOC104702484, LOC104703296, LOC104705323, LOC104706986, LOC104708190, LOC104708286, LOC104710160, LOC104712173, LOC104713666, LOC104714208, LOC104716844, LOC104716905, LOC104716943, LOC104717364, LOC104717365, LOC104718244, LOC104718676, LOC104718800, LOC104719441, LOC104721500, LOC104722058, LOC104722970, LOC104723548, LOC104725917, LOC104725929, LOC104726040, LOC104729122, LOC104729209, LOC104729943, LOC104730137, LOC104730504, LOC104730505, LOC104731107, LOC104731109, LOC104731110, LOC104731233, LOC104731352, LOC104731900, LOC104732046, LOC104732579, LOC104734830, LOC104736694, LOC104737716, LOC104738920, LOC104739209, LOC104739457, LOC104739613, LOC104739614, LOC104740332, LOC104740841, LOC104741771, LOC104742544, LOC104742545, LOC104742878, LOC104742930, LOC104744557, LOC104746001, LOC104746123, LOC104746367, LOC104747303, LOC104750712, LOC104751610, LOC104751865, LOC104752353, LOC104755046, LOC104755218, LOC104755220, LOC104755967, LOC104756499, LOC104757397, LOC104757398, LOC104757532, LOC104757533, LOC104758354, LOC104758709, LOC104758760, LOC104758830, LOC104761434, LOC104762269, LOC104762761, LOC104763700, LOC104765450, LOC104765510, LOC104765618, LOC104765840, LOC104766655, LOC104766764, LOC104766918, LOC104769013, LOC104769110, LOC104775570, LOC104777934, LOC104777936, LOC104778293, LOC104778346, LOC104778418, LOC104781423, LOC104781547, LOC104782571, LOC104785741, LOC104785743, LOC104787216, LOC104788528, LOC104790021, LOC104791830, LOC109124540, LOC109124790, SUR1